L-tryptophan biosynthesis in Paraburkholderia lacunae

Class: Amino-acid biosynthesis. Proteins placed by automatic annotation (unreviewed entries).

Sub-pathway: L-tryptophan from chorismate
Step 1 of 5: anthranilate synthase (EC 4.1.3.27). Genes: trpE (DLM46_29480, A0A370N0J9)
  chorismate + L-glutamine = anthranilate + pyruvate + L-glutamate + H(+) [RHEA:21732]
Step 2 of 5: anthranilate phosphoribosyltransferase (EC 2.4.2.18). Genes: trpD (DLM46_29490, A0A370N101)
  N-(5-phospho-beta-D-ribosyl)anthranilate + diphosphate = 5-phospho-alpha-D-ribose 1-diphosphate + anthranilate [RHEA:11768]
Step 3 of 5: phosphoribosylanthranilate isomerase (EC 5.3.1.24). Genes: trpF (DLM46_24720, A0A370N3K9)
  N-(5-phospho-beta-D-ribosyl)anthranilate = 1-(2-carboxyphenylamino)-1-deoxy-D-ribulose 5-phosphate [RHEA:21540]
Step 4 of 5: indole-3-glycerol-phosphate synthase (EC 4.1.1.48). Genes: trpC (DLM46_29495, A0A370N102)
  1-(2-carboxyphenylamino)-1-deoxy-D-ribulose 5-phosphate + H(+) = (1S,2R)-1-C-(indol-3-yl)glycerol 3-phosphate + CO2 + H2O [RHEA:23476]
Step 5 of 5: tryptophan synthase (EC 4.2.1.20). Genes: trpA (DLM46_24705, A0A370N3I5), trpB (DLM46_24715, A0A370N3T9)
  (1S,2R)-1-C-(indol-3-yl)glycerol 3-phosphate + L-serine = D-glyceraldehyde 3-phosphate + L-tryptophan + H2O [RHEA:10532]
